Fatty acid biosynthesis in Paenibacillus wynnii

Class: Lipid metabolism. Proteins placed by automatic annotation (unreviewed entries).

Member: beta-ketoacyl-[acyl-carrier-protein] synthase III (EC 2.3.1.180); branched-chain beta-ketoacyl-[acyl-carrier-protein] synthase (EC 2.3.1.300). Genes: fabH (PWYN_19845, A0A098M4H6), fabH (PWYN_01445, A0A098MH32)
  malonyl-[ACP] + acetyl-CoA + H(+) = 3-oxobutanoyl-[ACP] + CO2 + CoA [RHEA:12080]
  2-methylpropanoyl-CoA + malonyl-[ACP] + H(+) = 4-methyl-3-oxopentanoyl-[ACP] + CO2 + CoA [RHEA:42268]
  3-methylbutanoyl-CoA + malonyl-[ACP] + H(+) = 5-methyl-3-oxohexanoyl-[ACP] + CO2 + CoA [RHEA:42272]
  (2S)-2-methylbutanoyl-CoA + malonyl-[ACP] + H(+) = (4S)-4-methyl-3-oxohexanoyl-[ACP] + CO2 + CoA [RHEA:42276]
Member: 3-oxoacyl-[acyl-carrier-protein] reductase (EC 1.1.1.100). Genes: PWYN_19855 (A0A098M359)
  a (3R)-hydroxyacyl-[ACP] + NADP(+) = a 3-oxoacyl-[ACP] + NADPH + H(+) [RHEA:17397]
Member: trans-2-enoyl-CoA reductase (NAD(+)) (EC 1.3.1.44). Genes: fabV (PWYN_19470, A0A098M4B2), fabV (PWYN_27480, A0A098M9Q8)
  a 2,3-saturated acyl-CoA + NAD(+) = a (2E)-enoyl-CoA + NADH + H(+) [RHEA:18177]
Member: beta-ketoacyl-[acyl-carrier-protein] synthase I (EC 2.3.1.41); beta-ketoacyl-[acyl-carrier-protein] synthase II (EC 2.3.1.179). Genes: PWYN_19490 (A0A098M487), PWYN_19865 (A0A098M5V5)
  a fatty acyl-[ACP] + malonyl-[ACP] + H(+) = a 3-oxoacyl-[ACP] + holo-[ACP] + CO2 [RHEA:22836]
  (9Z)-hexadecenoyl-[ACP] + malonyl-[ACP] + H(+) = 3-oxo-(11Z)-octadecenoyl-[ACP] + holo-[ACP] + CO2 [RHEA:55040]
Other members. Genes: acpP (PWYN_19860, A0A098M4F1), PWYN_25845 (A0A098M5Y3)
